MapMan bin: Cell cycle organisation > organellar DNA replication > genome stability maintenance > RecA-activity effector (RadA)
Species: Gossypium hirsutum
Database: MapMan bin assignment (PLAZA 5.0)
Identifier: 13.5.8.4
Parent bin: Cell cycle organisation > organellar DNA replication > genome stability maintenance

Genes assigned to this bin (2):
- Gohir.A10G064700
- Gohir.D10G066200
